Adenosylcobalamin biosynthesis in Arenimonas caeni

Class: Cofactor biosynthesis. Proteins placed by automatic annotation (unreviewed entries).

Sub-pathway: adenosylcobalamin from cob(II)yrinate a,c-diamide
Step 2 of 7: corrinoid adenosyltransferase (EC 2.5.1.17). Genes: C6N40_01295 (A0A2P6MCS9)
  2 cob(II)yrinate a,c diamide + reduced [electron-transfer flavoprotein] + 2 ATP = 2 adenosylcob(III)yrinate a,c-diamide + 2 triphosphate + oxidized [electron-transfer flavoprotein] + 3 H(+) [RHEA:11528]
  2 cob(II)alamin + reduced [electron-transfer flavoprotein] + 2 ATP = 2 adenosylcob(III)alamin + 2 triphosphate + oxidized [electron-transfer flavoprotein] + 3 H(+) [RHEA:28671]
